Organism: Pseudobdellovibrio exovorus JSS. Proteins placed by automatic annotation (unreviewed entries).

Sub-pathway: S-adenosylmethioninamine from S-adenosyl-L-methionine
Step 1 of 1: adenosylmethionine decarboxylase (EC 4.1.1.50). Genes: speE (A11Q_2292, M4VBD6)
  S-adenosyl-L-methionine + H(+) = S-adenosyl 3-(methylsulfanyl)propylamine + CO2 [RHEA:15981]

Pathway: S-adenosylmethioninamine biosynthesis (amine and polyamine biosynthesis) in Pseudobdellovibrio exovorus JSS.
